# Bacterial invasion of epithelial cells - Oncorhynchus tshawytscha (Chinook salmon)
KEGG pathway otw05100
Organism: Oncorhynchus tshawytscha (Chinook salmon) (Eukaryotes > Animals > Fishes > other Teleostei)
Genes are placed on KEGG's reference pathway by orthology. The organism may not use every step.
Class: Human Diseases > Infectious disease: bacterial

Interactions and regulation (reference wiring, genes placed by orthology)
  Key: -> activation, -| inhibition, => induced expression, =| repressed expression, --- binding, -+- dissociation, ..> indirect effect, -/- lost interaction, ... state change.
  cdh31/112249103 [CDH1] -> ctnnb1
  ctnnb1 is linked to ctnna2/ctnna1/112261424 [CTNNA] and 112261286 [ARHGAP10]/112261292 [ARHGAP10] (relation type not given)
  112261286 [ARHGAP10]/112261292 [ARHGAP10] -> 112240645 [ACTB_G1] group (112240645 [ACTB_G1], 112240902 [ACTB_G1], 112240903 [ACTB_G1], 121844290 [ACTB_G1], 121844383 [ACTB_G1], 121844384 [ACTB_G1])
  112228511 [CBL] group (112228511 [CBL], 112244677 [CBL], 112257934 [CBL], 112266723 [CBL]) ubiquitinates met/112252650 [MET]
  met/112252650 [MET] phosphorylates 112236864 [GAB1]
  112236864 [GAB1] -> pik3r1 group (pik3r1, pik3cd, pik3ca, 112226747 [PIK3R1_2_3], 112230790 [PIK3R1_2_3], 112234933 [PIK3R1_2_3], 112244626 [PIK3R1_2_3], 112248937 [PIK3R1_2_3], 112250738 [PIK3R1_2_3], 112250872 [PIK3R1_2_3], 112252131 [PIK3R1_2_3], 112260309 [PIK3R1_2_3], 112260699 [PIK3R1_2_3], 112227144 [PIK3CA_B_D], 112260202 [PIK3CA_B_D], zgc:158659, 112266167 [PIK3CA_B_D], 112267269 [PIK3CA_B_D]); 112220384 [CRK] group (112220384 [CRK], 112228388 [CRK], 112230946 [CRK], 112258044 [CRK], 112265169 [CRK], 112266812 [CRK])
  pik3r1 group -> cdc42 group (cdc42, 112216155 [CDC42], 112218284 [CDC42], 112221931 [CDC42], 112222725 [CDC42], 112229837 [CDC42], 112237883 [CDC42], 112264818 [CDC42])
  cdc42 group -> wasla/si:dkey-197j19.6
  wasla/si:dkey-197j19.6 -> actr2a group (actr2a, actr3b, arpc5b, arpc4, 112214597 [ACTR2], 112230378 [ACTR2], 112253209 [ACTR2], 112259863 [ACTR2], 112225107 [ACTR3], 112235067 [ACTR3], 112253835 [ACTR3], 112266485 [ACTR3], 112220059 [ARPC5], 112227068 [ARPC5], 112234547 [ARPC5], 112260346 [ARPC5], 112219444 [ARPC4], 112254411 [ARPC4], 112254628 [ARPC4], 112220373 [ARPC3], 112230932 [ARPC3], zgc:86896, 112242426 [ARPC1A_B], 121844557 [ARPC1A_B], 121844559 [ARPC1A_B], 121844671 [ARPC1A_B], 112266320 [ARPC2], 112266330 [ARPC2])
  actr2a group -> 112240645 [ACTB_G1] group
  112220384 [CRK] group -> 112241065 [DOCK1]
  112241065 [DOCK1] -> 112224481 [RAC1]/112239957 [RAC1]/112259508 [RAC1]
  112224481 [RAC1]/112239957 [RAC1]/112259508 [RAC1] -> wasf2/112217790 [WASF1]/112232986 [WASF1]
  wasf2/112217790 [WASF1]/112232986 [WASF1] -> actr2a group
  src group (src, 112216306 [SRC], 112255048 [SRC], 112267038 [SRC]) -> 112217050 [CTTN] group (112217050 [CTTN], 112247729 [CTTN], 112248960 [CTTN], 112263465 [CTTN]); ptk2aa/112245979 [PTK2]
  112217050 [CTTN] group -> dnm1a group (dnm1a, dnm2a, 112219316 [DNM1_3], 112226754 [DNM1_3], 112251086 [DNM1_3], 112260683 [DNM1_3], 112259054 [DNM2])
  ptk2aa/112245979 [PTK2] -> bcar1/112218531 [BCAR1]
  bcar1/112218531 [BCAR1] phosphorylates 112215542 [PXN] group (112215542 [PXN], 112248400 [PXN], 112254785 [PXN], 112263036 [PXN])
  112215542 [PXN] group -> 112240645 [ACTB_G1] group
  fn1a/fn1b -> 112215221 [ITGA5] group (112215221 [ITGA5], 112221831 [ITGA5], 112246216 [ITGA5], 112267689 [ITGA5], 112215587 [ITGB1], 112215590 [ITGB1], 112227000 [ITGB1], 112228042 [ITGB1], 112260414 [ITGB1])
  112215221 [ITGA5] group -> 112265713 [ILK]/112267274 [ILK]
  112265713 [ILK]/112267274 [ILK] phosphorylates 112215542 [PXN] group
  112267326 [ARHGEF26] -> 112216737 [RHOG] group (112216737 [RHOG], 112221236 [RHOG], 112228658 [RHOG], 112239387 [RHOG], 112265697 [RHOG], 112267281 [RHOG])
  rhoab group (rhoab, 112222049 [RHOA], 112222098 [RHOA], 112232600 [RHOA], 112239905 [RHOA], 112244890 [RHOA], 112254214 [RHOA], 112254897 [RHOA]) -> 112240645 [ACTB_G1] group
  vclb/112239349 [VCL]/112245009 [VCL] -> 112240645 [ACTB_G1] group

Genes
  pik3cd (112216060): phosphatidylinositol 4,5-bisphosphate 3-kinase catalytic subunit delta isoform isoform X1 [K00922; EC 2.7.1.153]
  112227144: phosphatidylinositol 4,5-bisphosphate 3-kinase catalytic subunit alpha isoform [K00922; EC 2.7.1.153]
  pik3ca (112251044): phosphatidylinositol 4,5-bisphosphate 3-kinase catalytic subunit alpha isoform isoform X1 [K00922; EC 2.7.1.153]
  112260202: phosphatidylinositol 4,5-bisphosphate 3-kinase catalytic subunit alpha isoform [K00922; EC 2.7.1.153]
  zgc:158659 (112265788): phosphatidylinositol 4,5-bisphosphate 3-kinase catalytic subunit alpha isoform [K00922; EC 2.7.1.153]
  112266167: phosphatidylinositol 4,5-bisphosphate 3-kinase catalytic subunit beta isoform-like [K00922; EC 2.7.1.153]
  112267269: phosphatidylinositol 4,5-bisphosphate 3-kinase catalytic subunit beta isoform [K00922; EC 2.7.1.153]
  112219316: dynamin-1-like isoform X1 [K01528; EC 3.6.5.5]
  112226754: dynamin-3-like isoform X1 [K01528; EC 3.6.5.5]
  dnm1a (112230998): dynamin-1a isoform X1 [K01528; EC 3.6.5.5]
  112251086: dynamin-2 isoform X1 [K01528; EC 3.6.5.5]
  112260683: dynamin-3 isoform X1 [K01528; EC 3.6.5.5]
  ctnnb1 (112239227): catenin beta-1 isoform X1 [K02105]
  pik3r1 (112220315): phosphatidylinositol 3-kinase regulatory subunit alpha isoform X1 [K02649]
  112226747: phosphatidylinositol 3-kinase regulatory subunit gamma [K02649]
  112230790: phosphatidylinositol 3-kinase regulatory subunit alpha isoform X2 [K02649]
  112234933: phosphatidylinositol 3-kinase regulatory subunit gamma isoform X1 [K02649]
  112244626: phosphatidylinositol 3-kinase regulatory subunit gamma isoform X2 [K02649]
  112248937: phosphatidylinositol 3-kinase regulatory subunit alpha [K02649]
  112250738: phosphatidylinositol 3-kinase regulatory subunit gamma [K02649]
  112250872: phosphatidylinositol 3-kinase regulatory subunit gamma isoform X1 [K02649]
  112252131: phosphatidylinositol 3-kinase regulatory subunit gamma [K02649]
  112260309: phosphatidylinositol 3-kinase regulatory subunit gamma [K02649]
  112260699: phosphatidylinositol 3-kinase regulatory subunit gamma [K02649]
  112224481: ras-related C3 botulinum toxin substrate 1 [K04392]
  112239957: ras-related C3 botulinum toxin substrate 1 isoform X1 [K04392]
  112259508: ras-related C3 botulinum toxin substrate 1 [K04392]
  112216155: cell division control protein 42 homolog isoform X1 [K04393]
  112218284: cell division control protein 42 homolog isoform X1 [K04393]
  112221931: cell division control protein 42 homolog isoform X1 [K04393]
  112222725: cell division control protein 42 homolog [K04393]
  112229837: cell division control protein 42 homolog [K04393]
  112237883: cell division control protein 42 homolog [K04393]
  cdc42 (112254527): cell division control protein 42 homolog isoform X1 [K04393]
  112264818: cell division control protein 42 homolog isoform X1 [K04393]
  112220384: C-crk adapter molecule crk [K04438]
  112228388: C-crk adapter molecule crk [K04438]
  112230946: C-crk adapter molecule crk [K04438]
  112258044: C-crk adapter molecule crk [K04438]
  112265169: C-crk adapter molecule crk [K04438]
  112266812: C-crk adapter molecule crk [K04438]
  rhoab (112215853): rho-related GTP-binding protein RhoA-B [K04513]
  112222049: rho-related GTP-binding protein RhoA-C [K04513]
  112222098: rho-related GTP-binding protein RhoA-B [K04513]
  112232600: rho-related GTP-binding protein RhoA-C [K04513]
  112239905: rho-related GTP-binding protein RhoA-A-like [K04513]
  112244890: transforming protein RhoA [K04513]
  112254214: rho-related GTP-binding protein RhoA-D [K04513]
  112254897: transforming protein RhoA [K04513]
  112231841: clathrin light chain A isoform X1 [K04644]
  112261353: clathrin light chain A isoform X1 [K04644]
  112221291: clathrin light chain B [K04645]
  cltb (112247738): clathrin light chain B isoform X1 [K04645]
  112246891: clathrin heavy chain 1 isoform X1 [K04646]
  112248609: clathrin heavy chain 1 isoform X1 [K04646]
  112257850: clathrin heavy chain 1 isoform X1 [K04646]
  112262770: clathrin heavy chain 1 isoform X1 [K04646]
  112265596: clathrin heavy chain 1 isoform X1 [K04646]
  112267172: clathrin heavy chain 1 isoform X1 [K04646]
  112228511: E3 ubiquitin-protein ligase CBL isoform X1 [K04707; EC 2.3.2.27]
  112244677: E3 ubiquitin-protein ligase CBL [K04707; EC 2.3.2.27]
  112257934: E3 ubiquitin-protein ligase CBL [K04707; EC 2.3.2.27]
  112266723: E3 ubiquitin-protein ligase CBL [K04707; EC 2.3.2.27]
  met (112219023): hepatocyte growth factor receptor isoform X1 [K05099; EC 2.7.10.1]
  112252650: hepatocyte growth factor receptor [K05099; EC 2.7.10.1]
  112249103: cadherin 1, type 1, E-cadherin [K05689]
  cdh31 (112263576): cadherin 1, type 1, E-cadherin [K05689]
  ctnna2 (112231712): catenin alpha-2 [K05691]
  ctnna1 (112255856): catenin alpha-1 isoform X1 [K05691]
  112261424: catenin alpha-2 isoform X1 [K05691]
  112240645: actin, non-muscle 6.2 [K05692]
  112240902: actin, cytoplasmic 1 [K05692]
  112240903: LOW QUALITY PROTEIN: actin, cytoplasmic 1 [K05692]
  121844290: actin, cytoplasmic 1-like [K05692]
  121844383: actin, non-muscle 6.2 [K05692]
  121844384: actin, non-muscle 6.2-like [K05692]
  112239349: vinculin-like [K05700]
  112245009: vinculin isoform X1 [K05700]
  vclb (112257962): vinculin isoform X1 [K05700]
  112216306: proto-oncogene tyrosine-protein kinase Src isoform X1 [K05704; EC 2.7.10.2]
  src (112221781): proto-oncogene tyrosine-protein kinase Src isoform X1 [K05704; EC 2.7.10.2]
  112255048: proto-oncogene tyrosine-protein kinase Src isoform X1 [K05704; EC 2.7.10.2]
  112267038: proto-oncogene tyrosine-protein kinase Src isoform X1 [K05704; EC 2.7.10.2]
  fn1a (112225680): fibronectin 1a [K05717]
  fn1b (112239140): fibronectin 1b isoform X1 [K05717]
  112215587: LOW QUALITY PROTEIN: integrin beta-1 [K05719]
  112215590: integrin beta-1 [K05719]
  112227000: integrin beta-1 [K05719]
  112228042: integrin beta-1 isoform X1 [K05719]
  112260414: integrin beta-1 isoform X1 [K05719]
  ptk2aa (112229535): protein tyrosine kinase 2aa isoform X8 [K05725; EC 2.7.10.2]
  112245979: focal adhesion kinase 1 isoform X1 [K05725; EC 2.7.10.2]
  112218531: breast cancer anti-estrogen resistance 1 [K05726]
  bcar1 (112252351): breast cancer anti-estrogen resistance protein 1 isoform X1 [K05726]
  wasf2 (112264497): LOW QUALITY PROTEIN: wiskott-Aldrich syndrome protein family member 2 [K05748]
  112217790: LOW QUALITY PROTEIN: wiskott-Aldrich syndrome protein family member 1-like [K05753]
  112232986: LOW QUALITY PROTEIN: wiskott-Aldrich syndrome protein family member 1-like [K05753]
  112220059: actin-related protein 2/3 complex subunit 5-like protein [K05754]
  112227068: actin-related protein 2/3 complex subunit 5 [K05754]
  112234547: actin-related protein 2/3 complex subunit 5-like protein [K05754]
  arpc5b (112251395): actin-related protein 2/3 complex subunit 5b [K05754]
  112260346: actin-related protein 2/3 complex subunit 5 [K05754]
  arpc4 (112217343): actin-related protein 2/3 complex subunit 4 [K05755]
  112219444: actin-related protein 2/3 complex subunit 4 [K05755]
  112254411: actin-related protein 2/3 complex subunit 4 [K05755]
  112254628: actin-related protein 2/3 complex subunit 4 [K05755]
  112220373: actin-related protein 2/3 complex subunit 3-B [K05756]
  112230932: actin-related protein 2/3 complex subunit 3-B [K05756]
  zgc:86896 (112236329): actin-related protein 2/3 complex subunit 1A-A isoform X1 [K05757]
  112242426: actin-related protein 2/3 complex subunit 1A-like isoform X1 [K05757]
  121844557: actin-related protein 2/3 complex subunit 1B-like isoform X1 [K05757]
  121844559: LOW QUALITY PROTEIN: actin-related protein 2/3 complex subunit 1A-like [K05757]
  121844671: actin-related protein 2/3 complex subunit 1A isoform X1 [K05757]
  112266320: actin-related protein 2/3 complex subunit 2-B [K05758]
  112266330: actin-related protein 2/3 complex subunit 2-B [K05758]
  112215542: paxillin [K05760]
  112248400: paxillin [K05760]
  112254785: paxillin [K05760]
  112263036: paxillin [K05760]
  112217050: src substrate cortactin isoform X1 [K06106]
  112247729: src substrate cortactin isoform X1 [K06106]
  112248960: src substrate cortactin isoform X1 [K06106]
  112263465: src substrate cortactin isoform X1 [K06106]
  112265713: integrin-linked protein kinase [K06272; EC 2.7.11.1]
  112267274: integrin-linked protein kinase [K06272; EC 2.7.11.1]
  cav1 (112218852): caveolin-1 [K06278]
  112252651: caveolin-1 [K06278]
  shc1 (112222667): LOW QUALITY PROTEIN: SHC-transforming protein 1 [K06279]
  121841079: SHC-transforming protein 1 [K06279]
  112215221: integrin alpha-5 [K06484]
  112221831: LOW QUALITY PROTEIN: integrin alpha-5-like [K06484]
  112246216: integrin alpha-5-like isoform X1 [K06484]
  112267689: integrin alpha-5 [K06484]
  112216737: rho-related GTP-binding protein RhoG [K07863]
  112221236: rho-related GTP-binding protein RhoG [K07863]
  112228658: rho-related GTP-binding protein RhoG isoform X1 [K07863]
  112239387: rho-related GTP-binding protein RhoG [K07863]
  112265697: rho-related GTP-binding protein RhoG-like [K07863]
  112267281: rho-related GTP-binding protein RhoG [K07863]
  112236864: GRB2-associated-binding protein 1 isoform X1 [K09593]
  cav2 (112218853): caveolin-2 [K12958]
  112223176: caveolin-2 [K12958]
  112252652: caveolin-2 [K12958]
  112254822: caveolin-2 isoform X1 [K12958]
  112255282: caveolin-2-like [K12958]
  112262828: caveolin-2-like [K12958]
  112215023: caveolin-3 [K12959]
  cav3 (112217080): caveolin-3 [K12959]
  112254824: caveolin-3 [K12959]
  112255496: caveolin-3 [K12959]
  112241065: dedicator of cytokinesis protein 1-like [K13708]
  mad2l2 (112221991): mitotic spindle assembly checkpoint protein MAD2B [K13728]
  112261286: rho GTPase-activating protein 10 isoform X1 [K13736]
  112261292: rho GTPase-activating protein 10 isoform X1 [K13736]
  112217646: CD2-associated protein isoform X1 [K13738]
  112250370: CD2-associated protein isoform X2 [K13738]
  112267326: rho guanine nucleotide exchange factor 26 [K13744]
  sept3 (112230225): neuronal-specific septin-3 isoform X1 [K16938]
  112230290: neuronal-specific septin-3-like isoform X1 [K16938]
  septin9a (112239593): septin 9a [K16938]
  112263496: neuronal-specific septin-3 isoform X1 [K16938]
  112264174: neuronal-specific septin-3 isoform X1 [K16938]
  septin12 (121845699): LOW QUALITY PROTEIN: neuronal-specific septin-3 [K16938]
  112221248: septin-8-A isoform X1 [K16939]
  112228317: septin-8-A isoform X1 [K16939]
  112241410: septin-8-A isoform X1 [K16939]
  112244908: septin-6 isoform X1 [K16939]
  112256381: septin-6 isoform X1 [K16939]
  112258116: septin-8-A isoform X1 [K16939]
  112227111: septin-2B isoform X1 [K16942]
  112248597: septin-2 [K16942]
  112260261: septin-2B isoform X1 [K16942]
  zgc:63587 (112262747): septin-2 isoform X1 [K16942]
  112214597: actin-related protein 2 isoform X1 [K17260]
  112230378: actin-related protein 2-A [K17260]
  112253209: actin-related protein 2-A isoform X1 [K17260]
  112259863: actin-related protein 2 [K17260]
  actr2a (112265339): actin-related protein 2-A [K17260]
  112235421: SHC-transforming protein 2 [K17447]
  112250883: SHC-transforming protein 2 [K17447]
  shc3 (112257355): SHC-transforming protein 3 [K17448]
  112225107: actin-related protein 3 [K18584]
  actr3b (112233579): actin-related protein 3B [K18584]
  112235067: actin-related protein 3 [K18584]
  112253835: actin-related protein 3 isoform X1 [K18584]
  112266485: actin-related protein 3 [K18584]
  dnm2a (112226206): dynamin-3 isoform X1 [K23484; EC 3.6.5.5]
  112259054: LOW QUALITY PROTEIN: dynamin-2 [K23484; EC 3.6.5.5]
  wasla (112220150): LOW QUALITY PROTEIN: neural Wiskott-Aldrich syndrome protein [K23612]
  si:dkey-197j19.6 (112254632): neural Wiskott-Aldrich syndrome protein isoform X1 [K23612]
